A KEGG organism pathway
Organism: Schinkia acidoalkalinis CFF1
The steps and any description are KEGG's general ones. This genome's genes are matched to them by orthology.
Only part of this genome's gene assignments is listed here.

Reactions:
- 2-Oxoadipate => Glutaryl-CoA. 2-Oxoadipate + CoA + NAD+ <=> Glutaryl-CoA + CO2 + NADH + H+ (R01933, EC 1.2.1.-). Catalysed by dihydrolipoyl dehydrogenase: lpdA (ACNQFZ_03910), lpdA (ACNQFZ_17360).

Name of this pathway: Tryptophan metabolism - Schinkia acidoalkalinis CFF1
KEGG pathway sacl00380
Class: Metabolism > Amino acid metabolism
